A KEGG organism pathway
Organism: Thalassobellus suaedae (Prokaryotes > Bacteria > Bacteroidota > Thalassobellus)
Derived from the reference map by orthology, which does not show that the pathway is active here.
Only part of this genome's gene assignments is listed here.

## Interactions and regulation (reference wiring, genes placed by orthology)
- Key: -> activation, -| inhibition, => induced expression, =| repressed expression, --- binding, -+- dissociation, ..> indirect effect, -/- lost interaction, ... state change.
- RHP49_11955 [MMAB]/RHP49_16500 [MMAB] -> Cob(II)alamin (binding/association)
- Cobamide coenzyme -> scpA/RHP49_04320 [MUT]/RHP49_10915 [MUT]
- Cobamide coenzyme --- meaB
- meaB --- scpA/RHP49_04320 [MUT]/RHP49_10915 [MUT]

## Genes
- metH (RHP49_04830): (GenBank) methionine synthase [K00548; EC 2.1.1.13]
- RHP49_04835: homocysteine S-methyltransferase family protein [K00548; EC 2.1.1.13]
- RHP49_11955: cob(I)yrinic acid a,c-diamide adenosyltransferase [K00798; EC 2.5.1.17]
- RHP49_16500: cob(I)yrinic acid a,c-diamide adenosyltransferase [K00798; EC 2.5.1.17]
- scpA (RHP49_04315): (GenBank) methylmalonyl-CoA mutase [K01847; EC 5.4.99.2]
- RHP49_04320: methylmalonyl-CoA mutase family protein [K01847; EC 5.4.99.2]
- RHP49_10915: methylmalonyl-CoA mutase subunit beta [K01847; EC 5.4.99.2]
- meaB (RHP49_04310): GTPase [K07588; EC 3.6.5.-]

This pathway is Cobalamin transport and metabolism - Thalassobellus suaedae.
KEGG pathway tsx04980
Class: Organismal Systems > Digestive system
